Organism: Clavibacter michiganensis. Proteins placed by automatic annotation (unreviewed entries).

Member: trehalose-phosphatase (EC 3.1.3.12). Genes: otsB (BFL37_03390, A0A251YSA5)
  alpha,alpha-trehalose 6-phosphate + H2O = alpha,alpha-trehalose + phosphate [RHEA:23420]
Other members. Genes: treZ (BFL37_08665, A0A251YKV9)

Pathway: trehalose biosynthesis (glycan biosynthesis) in Clavibacter michiganensis.
